Type IV secretion system in Macrococcus caseolyticus JCSC5402

Genome GCF_000010585.1 (Bacilli); 2 of 18 orthologous groups present.

- VirB4, Type IV secretion system ATPase VirB4 (COG3451): MCCL_RS11080 (WP_012655849.1, 657 aa)
- VirD4, Type IV secretion/DNA transfer system ATPase VirD4/TraG/TraD (COG3505): MCCL_RS11800 (WP_050742492.1, 974 aa)
Not found in this genome: VirB1 (COG6031), VirB2 (COG3838), VirB3 (COG3702), VirB5 (COG6032), VirB6 (COG3704), VirB7 (COG6033), VirB8 (COG3736), VirB9 (COG3504), VirB10 (COG2948), VirB11 (COG0630), VirD2 (COG3843), VirJ (COG3946), TraF (COG4959), TrbD (COG5268), TrbF (COG3701), TrbL (COG3846)
